Glycine biosynthesis in Tistrella mobilis KA081020-065

Class: Amino-acid biosynthesis. Proteins placed by automatic annotation (unreviewed entries).

Sub-pathway: glycine from L-serine
Step 1 of 1: glycine hydroxymethyltransferase (EC 2.1.2.1). Genes: glyA (TMO_1825, I3TLM6), glyA (TMO_3320, I3TQX0), glyA (TMO_c0280, I3TVV2)
  (6R)-5,10-methylene-5,6,7,8-tetrahydrofolate + glycine + H2O = (6S)-5,6,7,8-tetrahydrofolate + L-serine [RHEA:15481]
